Pentose phosphate pathway in Pseudonocardia petroleophila

Class: Carbohydrate degradation. Proteins placed by automatic annotation (unreviewed entries).

Sub-pathway: D-glyceraldehyde 3-phosphate and beta-D-fructose 6-phosphate from D-ribose 5-phosphate and D-xylulose 5-phosphate (non-oxidative stage)
Step 2 of 3: transaldolase (EC 2.2.1.2). Genes: tal (H6H00_22935, A0A7G7ME04)
  D-sedoheptulose 7-phosphate + D-glyceraldehyde 3-phosphate = D-erythrose 4-phosphate + beta-D-fructose 6-phosphate [RHEA:17053]

Sub-pathway: D-ribulose 5-phosphate from D-glucose 6-phosphate (oxidative stage)
Step 1 of 3: glucose-6-phosphate dehydrogenase (NADP(+)) (EC 1.1.1.49); glucose-6-phosphate dehydrogenase [NAD(P)(+)] (EC 1.1.1.363). Genes: zwf (H6H00_17715, A0A7G7MBE6), zwf (H6H00_22925, A0A7G7ME02), zwf (H6H00_04425, A0A7G7MKE2)
  D-glucose 6-phosphate + NADP(+) = 6-phospho-D-glucono-1,5-lactone + NADPH + H(+) [RHEA:15841]
Step 2 of 3: 6-phosphogluconolactonase (EC 3.1.1.31). Genes: pgl (H6H00_22915, A0A7G7MSM3)
  6-phospho-D-glucono-1,5-lactone + H2O = 6-phospho-D-gluconate + H(+) [RHEA:12556]
Step 3 of 3: phosphogluconate dehydrogenase (NADP(+)-dependent, decarboxylating) (EC 1.1.1.44). Genes: gndA (H6H00_00860, A0A7G7MIQ3)
  6-phospho-D-gluconate + NADP(+) = D-ribulose 5-phosphate + CO2 + NADPH [RHEA:10116]
